# RNA processing > RNA modification > thiolation > CTU1-URM1 pathway

Organism: Pisum sativum
Source: MapMan bin assignment (PLAZA 5.0)

RNA processing > RNA modification > thiolation > CTU1-URM1 pathway > mercaptopyruvate sulfurtransferase (MST/RDH) (1):
Psat1g013760

RNA processing > RNA modification > thiolation > CTU1-URM1 pathway > sulfur carrier protein (URM1) (1):
Psat4g151440

RNA processing > RNA modification > thiolation > CTU1-URM1 pathway > adenylyltransferase (CNX5) (1):
Psat2g012600

RNA processing > RNA modification > thiolation > CTU1-URM1 pathway > CTU1-CTU2 tRNA thiouridylase complex (3):
- Psat3g072720
- Psat3g072840
- Psat5g001160

Identifier: 16.5.5.1
Parent bin: RNA processing > RNA modification > thiolation
Child terms with annotated genes: RNA processing > RNA modification > thiolation > CTU1-URM1 pathway > mercaptopyruvate sulfurtransferase (MST/RDH) (1); RNA processing > RNA modification > thiolation > CTU1-URM1 pathway > sulfur carrier protein (URM1) (1); RNA processing > RNA modification > thiolation > CTU1-URM1 pathway > adenylyltransferase (CNX5) (1); RNA processing > RNA modification > thiolation > CTU1-URM1 pathway > CTU1-CTU2 tRNA thiouridylase complex (3)
